Organism: Rothia nasimurium. Proteins placed by automatic annotation (unreviewed entries).

Member: coproporphyrinogen III oxidase (coproporphyrin-forming) (EC 1.3.3.15). Genes: A7979_08205 (A0A1Y1RLE8)
  coproporphyrinogen III + 3 O2 = coproporphyrin III + 3 H2O2 [RHEA:43436]
Member: coproporphyrin ferrochelatase (EC 4.99.1.9). Genes: cpfC (A7979_08195, A0A1Y1RLE6)
  Fe-coproporphyrin III + 2 H(+) = coproporphyrin III + Fe(2+) [RHEA:49572]

Pathway: protoheme biosynthesis (porphyrin-containing compound metabolism) in Rothia nasimurium.
